Pathway: Butanoate metabolism - Mycobacterium intracellulare MOTT-02
KEGG pathway mit00650
Organism: Mycobacterium intracellulare MOTT-02 (Prokaryotes > Bacteria > Actinomycetota > Mycobacterium)
Derived from the reference map by orthology, which does not show that the pathway is active here.
Class: Metabolism > Carbohydrate metabolism

GABA (gamma-Aminobutyrate) shunt (module M00027, complete in this genome)
1. L-Glutamate => 4-Aminobutanoate. L-Glutamate <=> 4-Aminobutanoate + CO2 (R00261, EC 4.1.1.15). Catalysed by glutamate decarboxylase: OCO_42450.
2. 4-Aminobutanoate <=> Succinate semialdehyde. 4-Aminobutanoate + 2-Oxoglutarate <=> Succinate semialdehyde + L-Glutamate (R01648, EC 2.6.1.19). Catalysed by 4-aminobutyrate aminotransferase / (S)-3-amino-2-methylpropionate transaminase / 5-aminovalerate transaminase: OCO_33060.
3. Succinate semialdehyde => Succinate. Succinate semialdehyde + NAD+ + H2O <=> Succinate + NADH + H+ (R00713, EC 1.2.1.16). Catalysed by succinate-semialdehyde dehydrogenase / glutarate-semialdehyde dehydrogenase: OCO_29010, OCO_48490. Alternatively: Succinate semialdehyde + NADP+ + H2O <=> Succinate + NADPH + H+ (R00714, EC 1.2.1.16, 1.2.1.79). Catalysed by succinate-semialdehyde dehydrogenase / glutarate-semialdehyde dehydrogenase: OCO_29010, OCO_48490.

Further reactions
- Acetyl-CoA <=> Acetoacetyl-CoA. 2 Acetyl-CoA <=> CoA + Acetoacetyl-CoA (R00238, EC 2.3.1.16, 2.3.1.9). Catalysed by acetyl-CoA C-acetyltransferase: OCO_09450, OCO_05130, OCO_05250, OCO_05460, OCO_08450, OCO_11030, OCO_13370, OCO_09070, OCO_16070, OCO_16350, OCO_22970, OCO_26810, OCO_37660, OCO_48250, OCO_16620, OCO_28360, OCO_13530.
- (S)-3-Hydroxy-3-methylglutaryl-CoA => Acetoacetate + Acetyl-CoA. (S)-3-Hydroxy-3-methylglutaryl-CoA <=> Acetyl-CoA + Acetoacetate (R01360, EC 4.1.3.4). Catalysed by hydroxymethylglutaryl-CoA lyase: OCO_38770.
- Acetoacetate <=> Acetoacetyl-CoA. Succinyl-CoA + Acetoacetate <=> Succinate + Acetoacetyl-CoA (R00410, EC 2.8.3.5). Catalysed by 3-oxoacid CoA-transferase: OCO_46970.
- Succinate <=> Fumarate. Quinone + Succinate <=> Hydroquinone + Fumarate (R02164, EC 1.3.5.1). Catalysed by succinate dehydrogenase flavoprotein subunit: OCO_41650, OCO_48170; succinate dehydrogenase iron-sulfur subunit: OCO_19630, OCO_41660, OCO_48180; succinate dehydrogenase cytochrome b subunit: OCO_41630; succinate dehydrogenase membrane anchor subunit: OCO_41640.
- Pyruvate => (S)-2-Acetolactate. (S)-2-Acetolactate + CO2 <=> 2 Pyruvate (R00226, EC 2.2.1.6). Catalysed by acetolactate synthase I/II/III large subunit: OCO_05560, OCO_36710, OCO_36260, OCO_48480, OCO_43140, OCO_50320; acetolactate synthase I/III small subunit: OCO_36700.
- Diacetyl => (S)-Acetoin. Diacetyl + NADH + H+ <=> (S)-Acetoin + NAD+ (R09078, EC 1.1.1.304). Catalysed by meso-butanediol dehydrogenase / (S,S)-butanediol dehydrogenase / diacetyl reductase: OCO_00930.
- (S)-Acetoin <=> (S,S)-Butane-2,3-diol. (S,S)-Butane-2,3-diol + NAD+ <=> (S)-Acetoin + NADH + H+ (R03707, EC 1.1.1.76). Catalysed by meso-butanediol dehydrogenase / (S,S)-butanediol dehydrogenase / diacetyl reductase: OCO_00930.
- Pyruvate => Acetyl-CoA. 2 Reduced ferredoxin + Acetyl-CoA + CO2 + 2 H+ <=> 2 Oxidized ferredoxin + Pyruvate + CoA (R01196, EC 1.2.7.11). Catalysed by 2-oxoglutarate/2-oxoacid ferredoxin oxidoreductase subunit alpha: OCO_17820; 2-oxoglutarate/2-oxoacid ferredoxin oxidoreductase subunit beta: OCO_17830.
- Butanal => Butanoyl-CoA. Butanal + CoA + NAD+ <=> Butanoyl-CoA + NADH + H+ (R01172, EC 1.2.1.10). Catalysed by acetaldehyde dehydrogenase: OCO_14620, OCO_05360.
- Crotonoyl-CoA <=> (S)-3-Hydroxybutanoyl-CoA. (S)-3-Hydroxybutanoyl-CoA <=> Crotonoyl-CoA + H2O (R03026, EC 4.2.1.17). Catalysed by enoyl-CoA hydratase: OCO_10970, OCO_17470, OCO_31590, OCO_37300; 3-hydroxyacyl-CoA dehydrogenase / enoyl-CoA hydratase / 3-hydroxybutyryl-CoA epimerase: OCO_08460.
- (S)-3-Hydroxybutanoyl-CoA <=> Acetoacetyl-CoA. (S)-3-Hydroxybutanoyl-CoA + NAD+ <=> Acetoacetyl-CoA + NADH + H+ (R01975, EC 1.1.1.35). Catalysed by 3-hydroxyacyl-CoA dehydrogenase / enoyl-CoA hydratase / 3-hydroxybutyryl-CoA epimerase: OCO_08460.
- (S)-3-Hydroxybutanoyl-CoA <=> Acetoacetyl-CoA. (S)-3-Hydroxybutanoyl-CoA + NADP+ <=> Acetoacetyl-CoA + NADPH + H+ (R01976, EC 1.1.1.157). Catalysed by 3-hydroxybutyryl-CoA dehydrogenase: OCO_45760.
- (S)-3-Hydroxybutanoyl-CoA <=> (R)-3-Hydroxybutanoyl-CoA (R03276, EC 5.1.2.3). Catalysed by 3-hydroxyacyl-CoA dehydrogenase / enoyl-CoA hydratase / 3-hydroxybutyryl-CoA epimerase: OCO_08460.
- meso-2,3-Butanediol <=> (R)-Acetoin. meso-2,3-Butanediol + NAD+ <=> (R)-Acetoin + NADH + H+ (R10505, EC 1.1.1.-). Catalysed by meso-butanediol dehydrogenase / (S,S)-butanediol dehydrogenase / diacetyl reductase: OCO_00930.

Modules complete in this genome
- GABA (gamma-Aminobutyrate) shunt (M00027)
